MapMan bin: Cell cycle organisation > mitosis and meiosis > meiotic recombination > meiotic double strand break initiation > accessory protein (PRD2/MEI4)
Species: Gossypium hirsutum
Database: MapMan bin assignment (PLAZA 5.0)
Identifier: 13.3.5.2.3
Parent bin: Cell cycle organisation > mitosis and meiosis > meiotic recombination > meiotic double strand break initiation

Genes assigned to this bin (2):
- Gohir.A13G206700
- Gohir.D13G211300
